# Starch and sucrose metabolism - Kwoniella pini
KEGG pathway kpin00500
Organism: Kwoniella pini (Eukaryotes > Fungi > Basidiomycetes > Tremellomycetes)
Projected from a reference pathway through KEGG orthologs, so not all of it need apply to this organism.
Class: Metabolism > Carbohydrate metabolism

## Glycogen biosynthesis, glucose-1P => glycogen/starch (module M00854, complete in this genome)
Step 1: D-Glucose 1-phosphate => UDP-glucose. UTP + D-Glucose 1-phosphate <=> Diphosphate + UDP-glucose (R00289, EC 2.7.7.9). Catalysed by UTP--glucose-1-phosphate uridylyltransferase: I206_100278 (30169416).
Step 2: UDP-glucose => Amylose. UDP-glucose + Amylose <=> UDP + Amylose (R00292, EC 2.4.1.11). Catalysed by glycogen synthase: I206_101814 (30175465); glycogenin: I206_101056 (30168639).
Step 3: From the substrate of step 1: D-Glucose 1-phosphate => ADP-glucose. Reaction R00948. No gene is listed for this step.
Step 4: ADP-glucose => Amylose. Reaction R02421. No gene is listed for this step.
Step 5: Amylose <=> Starch (R02110, EC 2.4.1.18). Catalysed by 1,4-alpha-glucan branching enzyme: I206_104085 (30172707).

## Further reactions
Starch => D-Glucose 1-phosphate. Starch + Orthophosphate <=> Amylose + D-Glucose 1-phosphate (R02111, EC 2.4.1.1). Catalysed by glycogen phosphorylase: I206_107179 (30173644); glycogen debranching enzyme: I206_102137 (30175139).
D-Glucose => D-Glucose 6-phosphate. ATP + D-Glucose <=> ADP + D-Glucose 6-phosphate (R00299, EC 2.7.1.1). Catalysed by hexokinase: I206_103359 (30170004), I206_102846 (30171567).
alpha,alpha-Trehalose => D-Glucose. alpha,alpha-Trehalose + H2O <=> 2 D-Glucose (R00010, EC 3.2.1.28). Catalysed by alpha,alpha-trehalase: I206_103353 (30170010), I206_105348 (30172111).
D-Glucose 6-phosphate <=> D-Fructose 6-phosphate (R00771, EC 5.3.1.9). Catalysed by glucose-6-phosphate isomerase: I206_103273 (30170090).
UDP-glucose + D-Glucose 6-phosphate => alpha,alpha'-Trehalose 6-phosphate. UDP-glucose + alpha-D-Glucose 6-phosphate <=> UDP + alpha,alpha'-Trehalose 6-phosphate (R02737, EC 2.4.1.15). Catalysed by trehalose 6-phosphate synthase: I206_101057 (30168638); trehalose 6-phosphate synthase/phosphatase: I206_103414 (30169951).
alpha,alpha'-Trehalose 6-phosphate => alpha,alpha-Trehalose. alpha,alpha'-Trehalose 6-phosphate + H2O <=> alpha,alpha-Trehalose + Orthophosphate (R02778, EC 3.1.3.12). Catalysed by trehalose 6-phosphate synthase/phosphatase: I206_103414.
Cellobiose => D-Glucose. Cellobiose + H2O <=> 2 D-Glucose (R00306, EC 3.2.1.21). Catalysed by beta-glucosidase: I206_107839 (30174540); beta-glucosidase: I206_100213 (30169481), I206_102977 (30171699), I206_105671 (30171796), I206_105421 (30172042).
Cellulose => Cellodextrin. Cellulose + H2O <=> Cellulose + Cellodextrin (R11307, EC 3.2.1.4). Catalysed by endoglucanase: I206_101306 (30168387), I206_102460 (30171179), I206_106392 (30175565).
Cellodextrin => Cellobiose + D-Glucose. Cellodextrin + (n-2) H2O <=> (n-2) D-Glucose + Cellobiose (R02887, EC 3.2.1.21). Catalysed by beta-glucosidase: I206_107839; beta-glucosidase: I206_100213, I206_102977, I206_105671, I206_105421.
Cellodextrin <=> Cellobiose (R11308, EC 3.2.1.4). Catalysed by endoglucanase: I206_101306, I206_102460, I206_106392.
Starch => D-Glucose. Starch + H2O <=> D-Glucose + Starch (R01790, EC 3.2.1.3). Catalysed by glucoamylase: I206_107766 (30174468).
Starch <=> Dextrin + Maltose (R02112, EC 3.2.1.1). Catalysed by alpha-amylase: I206_101036 (30168659), I206_100957 (30168738), I206_105529 (30171938), I206_104293 (30172499), I206_106239 (30173434).
Maltose => D-Glucose. Maltose + H2O <=> 2 D-Glucose (R00028, EC 3.2.1.20). Catalysed by alpha-glucosidase: I206_100639 (30169055), I206_102815 (30171538), I206_102820 (30171543).
Dextrin => D-Glucose. Dextrin + H2O <=> D-Glucose + Dextrin (R01791, EC 3.2.1.3). Catalysed by glucoamylase: I206_107766.
Maltodextrin => Maltose. Maltodextrin + H2O <=> Maltose (R11262, EC 3.2.1.1). Catalysed by alpha-amylase: I206_101036, I206_100957, I206_105529, I206_104293, I206_106239.
Sucrose => D-Glucose + D-Fructose. Sucrose + H2O <=> D-Fructose + D-Glucose (R00801, EC 3.2.1.20, 3.2.1.26). Catalysed by alpha-glucosidase: I206_100639, I206_102815, I206_102820; beta-fructofuranosidase: I206_100668 (30169026).
D-Fructose => D-Fructose 6-phosphate. ATP + D-Fructose <=> ADP + D-Fructose 6-phosphate (R00760, EC 2.7.1.1). Catalysed by hexokinase: I206_103359, I206_102846.
Sucrose 6-phosphate => D-Fructose + D-Glucose 6-phosphate. Sucrose 6-phosphate + H2O <=> D-Fructose + D-Glucose 6-phosphate (R03921, EC 3.2.1.26). Catalysed by beta-fructofuranosidase: I206_100668.
UDP-glucose => 1,3-beta-D-Glucan. UDP-glucose + 1,3-beta-D-Glucan <=> UDP + 1,3-beta-D-Glucan (R03118, EC 2.4.1.34). Catalysed by 1,3-beta-glucan synthase: I206_107312 (30173513).
1,3-beta-D-Glucan => D-Glucose. 1,3-beta-D-Glucan + H2O <=> D-Glucose + 1,3-beta-D-Glucan (R00308, EC 3.2.1.58). Catalysed by glucan 1,3-beta-glucosidase: I206_105049 (30170958), I206_102618 (30171341), I206_105487 (30171979), I206_104007 (30172788), I206_103930 (30172866), I206_107293 (30173532), I206_101766 (30174632), I206_101659 (30174741).
beta-D-Glucoside => D-Glucose. beta-D-Glucoside + H2O <=> D-Glucose + ROH (R03527, EC 3.2.1.21). Catalysed by beta-glucosidase: I206_107839; beta-glucosidase: I206_100213, I206_102977, I206_105671, I206_105421.

## Other genes on the map
I206_106085 (30173278)

## Modules complete in this genome
Glycogen biosynthesis, glucose-1P => glycogen/starch (M00854)
